Propanoyl-CoA degradation in Varunaivibrio sulfuroxidans

Class: Metabolic intermediate metabolism. Proteins placed by automatic annotation (unreviewed entries).

Sub-pathway: succinyl-CoA from propanoyl-CoA
Step 1 of 3: propionyl-CoA carboxylase (EC 6.4.1.3). Genes: EDD55_10643 (A0A4R3J810)
  propanoyl-CoA + hydrogencarbonate + ATP = (S)-methylmalonyl-CoA + ADP + phosphate + H(+) [RHEA:23720]
